GDP-L-fucose biosynthesis via de novo pathway in SAR86 cluster bacterium SAR86E

Class: Nucleotide-sugar biosynthesis. Proteins placed by automatic annotation (unreviewed entries).

Sub-pathway: GDP-L-fucose from GDP-alpha-D-mannose
Step 2 of 2: GDP-L-fucose synthase (EC 1.1.1.271). Genes: fcl (B273_0621, K6FC37)
  GDP-beta-L-fucose + NADP(+) = GDP-4-dehydro-alpha-D-rhamnose + NADPH + H(+) [RHEA:18885]
